Isopentenyl diphosphate biosynthesis via mevalonate pathway in Nyctereutes procyonoides

Class: Isoprenoid biosynthesis. Proteins placed by automatic annotation (unreviewed entries).

Sub-pathway: isopentenyl diphosphate from (R)-mevalonate
Step 1 of 3: mevalonate kinase (EC 2.7.1.36). Genes: NYPRO_LOCUS7118 (A0A811YDG2)
  (R)-mevalonate + ATP = (R)-5-phosphomevalonate + ADP + H(+) [RHEA:17065]
Step 2 of 3: phosphomevalonate kinase (EC 2.7.4.2). Genes: NYPRO_LOCUS7593 (A0A811YD35)
  (R)-5-phosphomevalonate + ATP = (R)-5-diphosphomevalonate + ADP [RHEA:16341]
